Organism: Digitaria exilis
Source: MapMan bin assignment (PLAZA 5.0)

Polymerase activities (41):
Dexi1B01G0029270, Dexi2B01G0012370, Dexi2B01G0012380, Dexi3A01G0000560, Dexi3A01G0015060, Dexi3B01G0000690, Dexi3B01G0015290, Dexi4A01G0002940, Dexi4A01G0019320, Dexi4B01G0018800, Dexi5A01G0028230, Dexi5A01G0035740, Dexi5A01G0038710, Dexi5B01G0028460, Dexi5B01G0035730, Dexi5B01G0038470, Dexi6A01G0009880, Dexi6A01G0012190, Dexi6B01G0008780, Dexi6B01G0010420, Dexi7A01G0012510, Dexi7A01G0017720, Dexi7A01G0021620, Dexi7B01G0013220, Dexi7B01G0018350,
Dexi7B01G0022310, Dexi8A01G0000630, Dexi8B01G0000580, Dexi9A01G0002810, Dexi9A01G0002940, Dexi9A01G0016660, Dexi9A01G0021530, Dexi9A01G0029580, Dexi9B01G0002530, Dexi9B01G0002660, Dexi9B01G0011580, Dexi9B01G0028460, DexiUA01G0004820, DexiUA01G0011050, DexiUA01G0015980, DexiUA01G0022790

Transcriptional regulation (73):
Dexi4A01G0008620, Dexi4A01G0008930, DexiUA01G0000830, Dexi4A01G0008950, Dexi4B01G0008970, Dexi4A01G0008850, Dexi2A01G0033390, Dexi4B01G0009250, Dexi4A01G0008660, Dexi2A01G0031420, Dexi9B01G0039120, Dexi9A01G0006210, Dexi6B01G0010370, Dexi3B01G0031430, Dexi8A01G0009730, DexiUA01G0002990, Dexi1A01G0019680, Dexi6B01G0010300, DexiUA01G0024890, Dexi6B01G0004790, Dexi9B01G0005920, Dexi3A01G0015110, Dexi2B01G0032200, Dexi2A01G0026030, Dexi4B01G0022330,
Dexi9B01G0019310, Dexi1A01G0029030, Dexi1B01G0017070, Dexi3A01G0020290, Dexi9A01G0040030, Dexi4A01G0008910, Dexi9A01G0000230, Dexi4A01G0006790, Dexi4B01G0009030, Dexi9B01G0001680, Dexi9B01G0000260, Dexi9A01G0019720, Dexi6A01G0005140, Dexi2B01G0024660, Dexi4B01G0009280, Dexi1A01G0029020, Dexi4B01G0009290, Dexi3B01G0027730, Dexi1B01G0028310, Dexi9A01G0001750, Dexi2B01G0032190, Dexi2B01G0030310, Dexi1B01G0026450, Dexi3A01G0014870, Dexi2A01G0033400,
Dexi1A01G0018160, Dexi2A01G0002610, Dexi4A01G0008600, Dexi4B01G0009240, DexiUA01G0003080, Dexi4A01G0008890, Dexi1B01G0026430, Dexi3B01G0024580, Dexi9B01G0033820, Dexi6A01G0012150, Dexi1B01G0018340, Dexi4B01G0009260, Dexi2A01G0033420, Dexi4B01G0009180, Dexi3B01G0015080, Dexi3B01G0015340, Dexi2A01G0033430, DexiUA01G0003100, Dexi3B01G0031050, Dexi4B01G0009220, Dexi2B01G0032180, Dexi4B01G0009050, Dexi2B01G0002430

MapMan bin: RNA biosynthesis > organelle machinery
Identifier: 15.6
Parent bin: RNA biosynthesis
Child terms with annotated genes: RNA biosynthesis > organelle machinery > RNA polymerase activities (41); RNA biosynthesis > organelle machinery > transcriptional regulation (73)
